Pathway: Aminobenzoate degradation - Haloterrigena alkaliphila
KEGG pathway hakz00627
Organism: Haloterrigena alkaliphila (Prokaryotes > Archaea > Methanobacteriota > Haloterrigena)
Projected from a reference pathway through KEGG orthologs, so not all of it need apply to this organism.
Class: Metabolism > Xenobiotics biodegradation and metabolism

Reactions:
* Benzoyl phosphate => Benzoate. Benzoyl phosphate + H2O <=> Benzoate + Orthophosphate (R01421, EC 3.6.1.7). Catalysed by acylphosphatase: J0X25_00540.
* 4-Hydroxyphenylglyoxylate => 4-Hydroxybenzaldehyde. 4-Hydroxyphenylglyoxylate <=> 4-Hydroxybenzaldehyde + CO2 (R02672, EC 4.1.1.7). Catalysed by benzoylformate decarboxylase: J0X25_16685.
* alpha-Oxo-benzeneacetic acid => Benzaldehyde. alpha-Oxo-benzeneacetic acid <=> Benzaldehyde + CO2 (R01764, EC 4.1.1.7). Catalysed by benzoylformate decarboxylase: J0X25_16685.
* Benzamide => Benzoate. Benzamide + H2O <=> Benzoate + Ammonia (R05590, EC 3.5.1.4). Catalysed by amidase: J0X25_03870, J0X25_19585.
